Coenzyme metabolism > molybdenum cofactor biosynthesis > molybdopterin biosynthesis > molybdopterin synthase complex
Lotus japonicus, MapMan bin assignment (PLAZA 5.0)

Identifier: 7.1.2.2
Parent bin: Coenzyme metabolism > molybdenum cofactor biosynthesis > molybdopterin biosynthesis
Child terms with annotated genes: Coenzyme metabolism > molybdenum cofactor biosynthesis > molybdopterin biosynthesis > molybdopterin synthase complex > catalytic component CNX6 (2); Coenzyme metabolism > molybdenum cofactor biosynthesis > molybdopterin biosynthesis > molybdopterin synthase complex > sulfur carrier component CNX7 (2)

Coenzyme metabolism > molybdenum cofactor biosynthesis > molybdopterin biosynthesis > molybdopterin synthase complex > catalytic component CNX6 (2):
Lj6g0007250, Lj6g0006302

Coenzyme metabolism > molybdenum cofactor biosynthesis > molybdopterin biosynthesis > molybdopterin synthase complex > sulfur carrier component CNX7 (2):
- Lj3g0021440
- Lj3g0024983
